Organism: Dracunculus medinensis. Proteins placed by automatic annotation (unreviewed entries).

Sub-pathway: sulfite from sulfate
Step 2 of 3: adenylyl-sulfate kinase (EC 2.7.1.25). Genes: DME_LOCUS1785 (A0A0N4UIS3)
  adenosine 5'-phosphosulfate + ATP = 3'-phosphoadenylyl sulfate + ADP + H(+) [RHEA:24152]

Pathway: hydrogen sulfide biosynthesis (sulfur metabolism) in Dracunculus medinensis.
